(R)-pantothenate biosynthesis in Flavobacterium fontis

Class: Cofactor biosynthesis. Proteins placed by automatic annotation (unreviewed entries).

Sub-pathway: (R)-pantoate from 3-methyl-2-oxobutanoate
Step 1 of 2: 3-methyl-2-oxobutanoate hydroxymethyltransferase (EC 2.1.2.11). Genes: panB (SAMN05444377_11417, A0A1M5D701)
  (6R)-5,10-methylene-5,6,7,8-tetrahydrofolate + 3-methyl-2-oxobutanoate + H2O = 2-dehydropantoate + (6S)-5,6,7,8-tetrahydrofolate [RHEA:11824]

Sub-pathway: beta-alanine from L-aspartate
Step 1 of 1: aspartate 1-decarboxylase (EC 4.1.1.11). Genes: panD (SAMN05444377_101276, A0A1M4WEY5)
  L-aspartate + H(+) = beta-alanine + CO2 [RHEA:19497]

Sub-pathway: (R)-pantothenate from (R)-pantoate and beta-alanine
Step 1 of 1: pantoate--beta-alanine ligase (AMP-forming) (EC 6.3.2.1). Genes: panC (SAMN05444377_101277, A0A1M4WEZ0)
  (R)-pantoate + beta-alanine + ATP = (R)-pantothenate + AMP + diphosphate + H(+) [RHEA:10912]
